Fatty acid biosynthesis in Rodentibacter heidelbergensis

Class: Lipid metabolism. Proteins placed by automatic annotation (unreviewed entries).

Member: enoyl-[acyl-carrier-protein] reductase (NADH) (EC 1.3.1.9). Genes: BKK48_01040 (A0A1V3IC91)
  a 2,3-saturated acyl-[ACP] + NAD(+) = a (2E)-enoyl-[ACP] + NADH + H(+) [RHEA:10240]
Member: beta-ketoacyl-[acyl-carrier-protein] synthase III (EC 2.3.1.180). Genes: fabH (BKK48_03800, A0A1V3IA00)
  malonyl-[ACP] + acetyl-CoA + H(+) = 3-oxobutanoyl-[ACP] + CO2 + CoA [RHEA:12080]
Member: 3-hydroxyacyl-[acyl-carrier-protein] dehydratase (EC 4.2.1.59); trans-2-decenoyl-[acyl-carrier-protein] isomerase (EC 5.3.3.14). Genes: fabA (BKK48_08295, A0A1V3I7X4)
  a (3R)-hydroxyacyl-[ACP] = a (2E)-enoyl-[ACP] + H2O [RHEA:13097]
  (3R)-hydroxydecanoyl-[ACP] = (2E)-decenoyl-[ACP] + H2O [RHEA:41860]
  (2E)-decenoyl-[ACP] = (3Z)-decenoyl-[ACP] [RHEA:23568]
Member: 3-oxoacyl-[acyl-carrier-protein] reductase (EC 1.1.1.100). Genes: fabG (BKK48_03810, A0A1V3IAY4)
  a (3R)-hydroxyacyl-[ACP] + NADP(+) = a 3-oxoacyl-[ACP] + NADPH + H(+) [RHEA:17397]
Member: beta-ketoacyl-[acyl-carrier-protein] synthase I (EC 2.3.1.41). Genes: BKK48_01425 (A0A1V3IBP6)
  a fatty acyl-[ACP] + malonyl-[ACP] + H(+) = a 3-oxoacyl-[ACP] + holo-[ACP] + CO2 [RHEA:22836]
  (3Z)-decenoyl-[ACP] + malonyl-[ACP] + H(+) = 3-oxo-(5Z)-dodecenoyl-[ACP] + holo-[ACP] + CO2 [RHEA:54940]
Other members. Genes: BKK48_04140 (A0A1V3I9H8), acpP (BKK48_03815, A0A1V3I9Z8), BKK48_04155 (A0A1V3IA91), BKK48_02725 (A0A1V3IAM3)
